Organism: Anaerobiospirillum thomasii. Proteins placed by automatic annotation (unreviewed entries).

Sub-pathway: dimethylallyl diphosphate from (2E)-4-hydroxy-3-methylbutenyl diphosphate
Step 1 of 1: 4-hydroxy-3-methylbut-2-enyl diphosphate reductase (EC 1.17.7.4). Genes: ispH (NCTC13093_00061, A0A2X0V2E5)
  dimethylallyl diphosphate + 2 oxidized [2Fe-2S]-[ferredoxin] + H2O = (2E)-4-hydroxy-3-methylbut-2-enyl diphosphate + 2 reduced [2Fe-2S]-[ferredoxin] + 2 H(+) [RHEA:24825]
  isopentenyl diphosphate + 2 oxidized [2Fe-2S]-[ferredoxin] + H2O = (2E)-4-hydroxy-3-methylbut-2-enyl diphosphate + 2 reduced [2Fe-2S]-[ferredoxin] + 2 H(+) [RHEA:24488]

Pathway: dimethylallyl diphosphate biosynthesis (isoprenoid biosynthesis) in Anaerobiospirillum thomasii.
